Organism: Helopsaltes ochotensis. Proteins placed by automatic annotation (unreviewed entries).

Sub-pathway: orotate from (S)-dihydroorotate (quinone route)
Step 1 of 1: dihydroorotate dehydrogenase (quinone) (EC 1.3.5.2). Genes: Dhodh (LOCOCH_R06645, A0A7L1RYD1)
  (S)-dihydroorotate + a quinone = orotate + a quinol [RHEA:30187]

Sub-pathway: UMP from orotate
Step 2 of 2: orotidine-5'-phosphate decarboxylase (EC 4.1.1.23); orotate phosphoribosyltransferase (EC 2.4.2.10). Genes: Umps (LOCOCH_R09387, A0A7L1RG72)
  orotidine 5'-phosphate + H(+) = UMP + CO2 [RHEA:11596]
  orotidine 5'-phosphate + diphosphate = orotate + 5-phospho-alpha-D-ribose 1-diphosphate [RHEA:10380]

Pathway: UMP biosynthesis via de novo pathway (pyrimidine metabolism) in Helopsaltes ochotensis.
